Glycolysis / Gluconeogenesis - Gemmatirosa kalamazoonensis
KEGG pathway gba00010
Organism: Gemmatirosa kalamazoonensis (Prokaryotes > Bacteria > Gemmatimonadota > Gemmatirosa)
Derived from the reference map by orthology, which does not show that the pathway is active here.
Class: Metabolism > Carbohydrate metabolism

Glycolysis is the process of converting glucose into pyruvate and generating small amounts of ATP (energy) and NADH (reducing power). It is a central pathway that produces important precursor metabolites: six-carbon compounds of glucose-6P and fructose-6P and three-carbon compounds of glycerone-P, glyceraldehyde-3P, glycerate-3P, phosphoenolpyruvate, and pyruvate. Acetyl-CoA, another important precursor metabolite, is produced by oxidative decarboxylation of pyruvate. When the enzyme genes of this pathway are examined in completely sequenced genomes, the reaction steps of three-carbon compounds from glycerone-P to pyruvate form a conserved core module, which is found in almost all organisms and which sometimes contains operon structures in bacterial genomes. Gluconeogenesis is a synthesis pathway of glucose from noncarbohydrate precursors. It is essentially a reversal of glycolysis with minor variations of alternative paths.

Glycolysis (Embden-Meyerhof pathway), glucose => pyruvate (module M00001, complete in this genome)
Step 1: alpha-D-Glucose => alpha-D-Glucose 6-phosphate. ATP + alpha-D-Glucose <=> ADP + alpha-D-Glucose 6-phosphate (R01786, EC 2.7.1.2). Catalysed by glucokinase: J421_3753. Alternatively: Polyphosphate + alpha-D-Glucose <=> Polyphosphate + alpha-D-Glucose 6-phosphate (R02189, EC 2.7.1.63). Catalysed by polyphosphate glucokinase: J421_4289.
Step 2: alpha-D-Glucose 6-phosphate <=> D-Fructose 6-phosphate (R13199, EC 5.3.1.9). Catalysed by glucose-6-phosphate isomerase: J421_2873.
Step 3: D-Fructose 6-phosphate => D-Fructose 1,6-bisphosphate. ATP + D-Fructose 6-phosphate <=> ADP + D-Fructose 1,6-bisphosphate (R00756, EC 2.7.1.11). Catalysed by ATP-dependent phosphofructokinase / diphosphate-dependent phosphofructokinase: J421_4435.
Step 4: D-Fructose 1,6-bisphosphate <=> Glycerone phosphate + D-Glyceraldehyde 3-phosphate (R01068, EC 4.1.2.13). Catalysed by fructose-bisphosphate aldolase, class II: J421_2874.
Step 5: Glycerone phosphate <=> D-Glyceraldehyde 3-phosphate. D-Glyceraldehyde 3-phosphate <=> Glycerone phosphate (R01015, EC 5.3.1.1). Catalysed by triosephosphate isomerase (TIM): J421_3308.
Step 6: D-Glyceraldehyde 3-phosphate <=> 3-Phospho-D-glyceroyl phosphate. D-Glyceraldehyde 3-phosphate + Orthophosphate + NAD+ <=> 3-Phospho-D-glyceroyl phosphate + NADH + H+ (R01061, EC 1.2.1.12). Catalysed by glyceraldehyde 3-phosphate dehydrogenase (phosphorylating): J421_3310.
Step 7: 3-Phospho-D-glyceroyl phosphate <=> 3-Phospho-D-glycerate. ATP + 3-Phospho-D-glycerate <=> ADP + 3-Phospho-D-glyceroyl phosphate (R01512, EC 2.7.2.3). Catalysed by phosphoglycerate kinase: J421_3309.
Step 8: 3-Phospho-D-glycerate <=> 2-Phospho-D-glycerate. 2-Phospho-D-glycerate <=> 3-Phospho-D-glycerate (R01518, EC 5.4.2.11, 5.4.2.12). Catalysed by 2,3-bisphosphoglycerate-dependent phosphoglycerate mutase: J421_5294; 2,3-bisphosphoglycerate-independent phosphoglycerate mutase: J421_3922.
Step 9: 2-Phospho-D-glycerate <=> Phosphoenolpyruvate. 2-Phospho-D-glycerate <=> Phosphoenolpyruvate + H2O (R00658, EC 4.2.1.11). Catalysed by enolase 1/2/3: J421_3011.
Step 10: Phosphoenolpyruvate => Pyruvate. ATP + Pyruvate <=> ADP + Phosphoenolpyruvate (R00200, EC 2.7.1.40). Catalysed by pyruvate kinase: J421_2871.

Gluconeogenesis, oxaloacetate => fructose-6P (module M00003, complete in this genome)
Step 1: Oxaloacetate => Phosphoenolpyruvate. ATP + Oxaloacetate <=> ADP + Phosphoenolpyruvate + CO2 (R00341, EC 4.1.1.49). Catalysed by phosphoenolpyruvate carboxykinase (ATP): J421_3772.
Step 2: Phosphoenolpyruvate <=> 2-Phospho-D-glycerate. Reaction R00658 (J421_3011), as in step 9 of module M00001.
Step 3: 2-Phospho-D-glycerate <=> 3-Phospho-D-glycerate. Reaction R01518 (J421_5294, J421_3922), as in step 8 of module M00001.
Step 4: 3-Phospho-D-glycerate <=> 3-Phospho-D-glyceroyl phosphate. Reaction R01512 (J421_3309), as in step 7 of module M00001.
Step 5: 3-Phospho-D-glyceroyl phosphate <=> D-Glyceraldehyde 3-phosphate. Reaction R01061 (J421_3310), as in step 6 of module M00001.
Step 6: D-Glyceraldehyde 3-phosphate <=> Glycerone phosphate. Reaction R01015 (J421_3308), as in step 5 of module M00001.
Step 7: Glycerone phosphate + D-Glyceraldehyde 3-phosphate <=> D-Fructose 1,6-bisphosphate. Reaction R01068 (J421_2874), as in step 4 of module M00001.
Step 8: D-Fructose 1,6-bisphosphate => D-Fructose 6-phosphate. D-Fructose 1,6-bisphosphate + H2O <=> D-Fructose 6-phosphate + Orthophosphate (R00762, EC 3.1.3.11). Catalysed by fructose-1,6-bisphosphatase I: J421_3106.

Pyruvate oxidation, pyruvate => acetyl-CoA (module M00307, complete in this genome)
Step 1: Pyruvate + Thiamin diphosphate => 2-(alpha-Hydroxyethyl)thiamine diphosphate. Pyruvate + Thiamin diphosphate <=> 2-(alpha-Hydroxyethyl)thiamine diphosphate + CO2 (R00014, EC 1.2.4.1). Catalysed by pyruvate dehydrogenase E1 component subunit alpha: J421_2668; pyruvate dehydrogenase E1 component subunit beta: J421_2667.
Step 2: 2-(alpha-Hydroxyethyl)thiamine diphosphate + Enzyme N6-(lipoyl)lysine <=> [Dihydrolipoyllysine-residue acetyltransferase] S-acetyldihydrolipoyllysine + Thiamin diphosphate (R03270, EC 1.2.4.1). Catalysed by pyruvate dehydrogenase E1 component subunit alpha: J421_2668; pyruvate dehydrogenase E1 component subunit beta: J421_2667.
Step 3: [Dihydrolipoyllysine-residue acetyltransferase] S-acetyldihydrolipoyllysine <=> Acetyl-CoA + Enzyme N6-(dihydrolipoyl)lysine. Acetyl-CoA + Enzyme N6-(dihydrolipoyl)lysine <=> CoA + [Dihydrolipoyllysine-residue acetyltransferase] S-acetyldihydrolipoyllysine (R02569, EC 2.3.1.12). Catalysed by pyruvate dehydrogenase E2 component (dihydrolipoyllysine-residue acetyltransferase): J421_2666, J421_3595.
Alternative to steps 1-3: Pyruvate => Acetyl-CoA. Pyruvate + CoA + NAD+ <=> Acetyl-CoA + CO2 + NADH + H+ (R00209, EC 1.2.1.104). Catalysed by pyruvate dehydrogenase E1 component subunit alpha: J421_2668; pyruvate dehydrogenase E1 component subunit beta: J421_2667; dihydrolipoyl dehydrogenase: J421_2383, J421_2662; pyruvate dehydrogenase E2 component (dihydrolipoyllysine-residue acetyltransferase): J421_2666, J421_3595. Alternatively: 2 Reduced ferredoxin + Acetyl-CoA + CO2 + 2 H+ <=> 2 Oxidized ferredoxin + Pyruvate + CoA (R01196, EC 1.2.7.1, 1.2.7.11). Catalysed by 2-oxoglutarate/2-oxoacid ferredoxin oxidoreductase subunit alpha: J421_1490, J421_5087; 2-oxoglutarate/2-oxoacid ferredoxin oxidoreductase subunit beta: J421_1489, J421_5086; pyruvate-ferredoxin/flavodoxin oxidoreductase: J421_5083. Alternatively: Pyruvate + CoA + Oxidized flavodoxin <=> Acetyl-CoA + CO2 + Reduced flavodoxin (R10866, EC 1.2.8.1). Catalysed by pyruvate-ferredoxin/flavodoxin oxidoreductase: J421_5083.
Step 4: Enzyme N6-(dihydrolipoyl)lysine <=> Enzyme N6-(lipoyl)lysine. Enzyme N6-(dihydrolipoyl)lysine + NAD+ <=> Enzyme N6-(lipoyl)lysine + NADH + H+ (R07618, EC 1.8.1.4). Catalysed by dihydrolipoyl dehydrogenase: J421_2383, J421_2662.

Further reactions
alpha-D-Glucose <=> beta-D-Glucose (R01602, EC 5.1.3.3). Catalysed by aldose 1-epimerase: J421_4507, J421_4838, J421_4872.
beta-D-Glucose => beta-D-Glucose 6-phosphate. ATP + beta-D-Glucose <=> ADP + beta-D-Glucose 6-phosphate (R01600, EC 2.7.1.2). Catalysed by glucokinase: J421_3753.
beta-D-Glucose => beta-D-Glucose 6-phosphate. Polyphosphate + beta-D-Glucose <=> Polyphosphate + beta-D-Glucose 6-phosphate (R02187, EC 2.7.1.63). Catalysed by polyphosphate glucokinase: J421_4289.
alpha-D-Glucose 6-phosphate <=> beta-D-Glucose 6-phosphate (R02739, EC 5.1.3.15, 5.3.1.9). Catalysed by glucose-6-phosphate 1-epimerase: J421_1018; glucose-6-phosphate isomerase: J421_2873.
alpha-D-Glucose 6-phosphate <=> beta-D-Fructose 6-phosphate (R02740, EC 5.3.1.9). Catalysed by glucose-6-phosphate isomerase: J421_2873.
D-Fructose 6-phosphate <=> D-Fructose 1,6-bisphosphate. Diphosphate + D-Fructose 6-phosphate <=> Orthophosphate + D-Fructose 1,6-bisphosphate (R00764, EC 2.7.1.90). Catalysed by ATP-dependent phosphofructokinase / diphosphate-dependent phosphofructokinase: J421_4435.
Pyruvate <=> Phosphoenolpyruvate. ATP + Pyruvate + H2O <=> AMP + Phosphoenolpyruvate + Orthophosphate (R00199, EC 2.7.9.2). Catalysed by pyruvate, water dikinase: J421_5052.
Pyruvate <=> Phosphoenolpyruvate. ATP + Pyruvate + Orthophosphate <=> AMP + Phosphoenolpyruvate + Diphosphate (R00206, EC 2.7.9.1). Catalysed by pyruvate, orthophosphate dikinase: J421_3382.
Acetate => Acetyl-CoA. ATP + Acetate + CoA <=> AMP + Diphosphate + Acetyl-CoA (R00235, EC 6.2.1.1). Catalysed by acetyl-CoA synthetase: J421_4196, J421_4744.
Acetaldehyde <=> Acetate. Acetaldehyde + NAD+ + H2O <=> Acetate + NADH + H+ (R00710, EC 1.2.1.3). Catalysed by aldehyde dehydrogenase (NAD+): J421_3024, J421_4056.
(S)-Lactate <=> Pyruvate. (S)-Lactate + NAD+ <=> Pyruvate + NADH + H+ (R00703, EC 1.1.1.27). Catalysed by L-lactate dehydrogenase: J421_0656.
Ethanol <=> Acetaldehyde. Ethanol + NADP+ <=> Acetaldehyde + NADPH + H+ (R00746, EC 1.1.1.2). Catalysed by alcohol dehydrogenase (NADP+): J421_2277.
Ethanol <=> Acetaldehyde. Ethanol + NAD+ <=> Acetaldehyde + NADH + H+ (R00754, EC 1.1.1.1). Catalysed by alcohol dehydrogenase, propanol-preferring: J421_4034.
D-Glucose 1-phosphate <=> alpha-D-Glucose 6-phosphate (R00959, EC 5.4.2.2). Catalysed by phosphoglucomutase: J421_4081; phosphomannomutase / phosphoglucomutase: J421_3281.
Ethanol <=> Acetaldehyde. Ethanol + 2 Ferricytochrome c <=> 2 Ferrocytochrome c + Acetaldehyde + 2 H+ (R05198, EC 1.1.2.8). Catalysed by alcohol dehydrogenase (cytochrome c): J421_2725.

Compounds on the reference map, across all species
Pyruvate; Acetyl-CoA; D-Glucose; Acetate; Oxaloacetate; Thiamin diphosphate; Phosphoenolpyruvate; Acetaldehyde; D-Fructose 6-phosphate; D-Glucose 1-phosphate; Glycerone phosphate; D-Glyceraldehyde 3-phosphate; (S)-Lactate; 3-Phospho-D-glycerate; beta-D-Glucose; 3-Phospho-D-glyceroyl phosphate; alpha-D-Glucose; D-Fructose 1,6-bisphosphate; Ethanol; 2-Phospho-D-glycerate; alpha-D-Glucose 6-phosphate; 2,3-Bisphospho-D-glycerate; beta-D-Glucose 6-phosphate; Salicin; 2-(alpha-Hydroxyethyl)thiamine diphosphate; Arbutin; Arbutin 6-phosphate; Salicin 6-phosphate; Enzyme N6-(lipoyl)lysine; Enzyme N6-(dihydrolipoyl)lysine; [Dihydrolipoyllysine-residue acetyltransferase] S-acetyldihydrolipoyllysine

Modules complete in this genome
Glycolysis, core module involving three-carbon compounds (M00002)
Gluconeogenesis, oxaloacetate => fructose-6P (M00003)
Glycolysis (Embden-Meyerhof pathway), glucose => pyruvate (M00001)
Pyruvate oxidation, pyruvate => acetyl-CoA (M00307)

Related pathways
Citrate cycle (TCA cycle); Pentose phosphate pathway; Starch and sucrose metabolism; Pyruvate metabolism; Propanoate metabolism; Carbon fixation by Calvin cycle
